# Protein biosynthesis > organelle machinery > mitochondrial ribosome > large ribosomal subunit proteome > component mtRPL3

Organism: Ceratophyllum demersum
Source: MapMan bin assignment (PLAZA 5.0)

Genes assigned to this bin (2):
- CDE01G0206
- CDE12G0965

Identifier: 17.7.1.1.4
Parent bin: Protein biosynthesis > organelle machinery > mitochondrial ribosome > large ribosomal subunit proteome
